# Cell cycle organisation > cytokinesis > cell-plate formation

Organism: Cardamine hirsuta
Source: MapMan bin assignment (PLAZA 5.0)

Cell cycle organisation > cytokinesis > cell-plate formation > protein kinase (alpha-AURORA/AUR) (2):
CARHR115330, CARHR240820

Cell cycle organisation > cytokinesis > cell-plate formation > alpha-AURORA kinase activator (TPXL2/3) (2):
- CARHR229900
- CARHR254300

Cell cycle organisation > cytokinesis > cell-plate formation > SNARE cell-plate vesicle fusion complex (9):
CARHR004130 CARHR004140 CARHR008460 CARHR084170 CARHR127110 CARHR129350 CARHR150610 CARHR171790 CARHR290270

Cell cycle organisation > cytokinesis > cell-plate formation > cell-plate-SNARE assembly protein (SEC11/KEULE) (3):
- CARHR000350
- CARHR012650
- CARHR254060

Cell cycle organisation > cytokinesis > cell-plate formation > cell plate maturation factor (AIR9) (1):
CARHR128800

Cell cycle organisation > cytokinesis > cell-plate formation > phragmoplastin (DRP1) (5):
- CARHR212480
- CARHR015370
- CARHR172090
- CARHR139810
- CARHR170510

Cell cycle organisation > cytokinesis > cell-plate formation > phragmoplastin-interacting factor (PHIP1) (1):
CARHR165350

Identifier: 13.4.2
Parent bin: Cell cycle organisation > cytokinesis
Child terms with annotated genes: Cell cycle organisation > cytokinesis > cell-plate formation > protein kinase (alpha-AURORA/AUR) (2); Cell cycle organisation > cytokinesis > cell-plate formation > alpha-AURORA kinase activator (TPXL2/3) (2); Cell cycle organisation > cytokinesis > cell-plate formation > SNARE cell-plate vesicle fusion complex (9); Cell cycle organisation > cytokinesis > cell-plate formation > cell-plate-SNARE assembly protein (SEC11/KEULE) (3); Cell cycle organisation > cytokinesis > cell-plate formation > cell plate maturation factor (AIR9) (1); Cell cycle organisation > cytokinesis > cell-plate formation > phragmoplastin (DRP1) (5); Cell cycle organisation > cytokinesis > cell-plate formation > phragmoplastin-interacting factor (PHIP1) (1)
